Thiamine diphosphate biosynthesis in Pandoraea anhela

Class: Cofactor biosynthesis. Proteins placed by automatic annotation (unreviewed entries).

Sub-pathway: thiamine diphosphate from thiamine phosphate
Step 1 of 1: thiamine-phosphate kinase (EC 2.7.4.16). Genes: thiL (PAN31108_04322, A0A5E4Y7D5)
  thiamine phosphate + ATP = thiamine diphosphate + ADP [RHEA:15913]

Not placed at a step:
Member: phosphomethylpyrimidine synthase (EC 4.1.99.17). Genes: thiC (PAN31108_03046, A0A5E4W4U9)
  5-amino-1-(5-phospho-beta-D-ribosyl)imidazole + S-adenosyl-L-methionine = 4-amino-2-methyl-5-(phosphooxymethyl)pyrimidine + CO + 5'-deoxyadenosine + formate + L-methionine + 3 H(+) [RHEA:24840]
Member: thiazole synthase (EC 2.8.1.10). Genes: thiG (PAN31108_03759, A0A5E4XB80)
  [ThiS sulfur-carrier protein]-C-terminal-Gly-aminoethanethioate + 2-iminoacetate + 1-deoxy-D-xylulose 5-phosphate = [ThiS sulfur-carrier protein]-C-terminal Gly-Gly + 2-[(2R,5Z)-2-carboxy-4-methylthiazol-5(2H)-ylidene]ethyl phosphate + 2 H2O + H(+) [RHEA:26297]
Other members. Genes: PAN31108_02866 (A0A5E4VWK3), PAN31108_04039 (A0A5E4XS27)
